Organism: Homo sapiens

Components:
- TH (Tyrosine 3-monooxygenase, UniProt P07101)
- MTFR2 (Mitochondrial fission regulator 2, UniProt Q6P444)

hu.MAP: huMAP3_07469.1
Evidence: machine learning method evidence used in automatic assertion (ECO:0008004)

Complex: Predicted complex MTFR2-TH
Complex Portal accession: CPX-20919